Glyoxylate and dicarboxylate metabolism in Butyricimonas sp. Marseille-P4593 (metagenomic species pangenome msp_0117)
Subsystem of Gut microbiome atlas model msp_0117, a genome-scale metabolic model of Butyricimonas sp. Marseille-P4593 (metagenomic species pangenome msp_0117). It holds 8 reactions.
The model file names no subsystems; reactions are grouped by the subsystem or pathway that their identifiers have in BiGG, VMH, KEGG or MetaCyc, so a group may be only a fragment of its pathway.

reaction | equation | compartment | EC | gene rule | PMID
hydrogen-peroxide:hydrogen-peroxide oxidoreductase | 2 H2O2 -> 2 H2O + O2 | cytosol | 1.11.1.6 | - | -
4-Hydroxy-2-oxoglutarate glyoxylate-lyase | 4-Hydroxy-2-oxoglutarate -> Pyruvate + Glyoxalate | cytosol | 4.1.3.16, 4.1.1.3, 4.1.2.14 | - | -
Glycolate:NADP+ oxidoreductase | NADPH + Glyoxalate + H+ -> NADP + Glycolate | cytosol | 1.1.1.79, 1.1.1.26 | - | -
(S)-2-Hydroxy-acid:oxygen 2-oxidoreductase | O2 + Glycolate -> H2O2 + Glyoxalate | cytosol | 1.1.3.15 | - | -
Glycolate:NAD+ oxidoreductase | NADH + Glyoxalate + H+ -> NAD + Glycolate | cytosol | 1.1.1.26, 1.1.1.29 | - | -
glycine synthase | NAD + Glycine + Tetrahydrofolate <-> NADH + CO2 + NH3 + 5-10-Methylenetetrahydrofolate | cytosol | 2.1.2.10 | - | -
2-Phosphoglycolate phosphohydrolase | H2O + 2-Phosphoglycolate -> Phosphate + H+ + Glycolate | cytosol | 3.1.3.18 | - | -
(R)-3-Hydroxybutanoyl-CoA:NADP+ oxidoreductase | NADPH + H+ + Acetoacetyl-CoA -> NADP + (R)-3-Hydroxybutanoyl-CoA | cytosol | 1.1.1.36 | - | -